Organism: Sphaerobolus stellatus SS14. Proteins placed by automatic annotation (unreviewed entries).

Sub-pathway: S-adenosyl-L-methionine from L-methionine
Step 1 of 1: methionine adenosyltransferase (EC 2.5.1.6). Genes: M422DRAFT_31889 (A0A0C9VE03)
  L-methionine + ATP + H2O = S-adenosyl-L-methionine + phosphate + diphosphate [RHEA:21080]

Not placed at a step:
Other members. Genes: M422DRAFT_271243 (A0A0C9U0Q1), M422DRAFT_266068 (A0A0C9V3P0)

Pathway: S-adenosyl-L-methionine biosynthesis (amino-acid biosynthesis) in Sphaerobolus stellatus SS14.
